One subsystem of EMBL GEMs Saccharopolyspora erythraea NRRL 2338, a genome-scale metabolic model of Saccharopolyspora erythraea NRRL 2338: 7 reactions and 8 genes.
The model file names no subsystems; reactions are grouped by the subsystem or pathway that their identifiers have in BiGG, VMH, KEGG or MetaCyc, so a group may be only a fragment of its pathway.

1. Isocitrate lyase, EC 4.1.3.1
   Isocitrate -> Glyoxylate + Succinate  (cytosol)
   Genes: aceA

2. Malate synthase, EC 2.3.3.9
   Acetyl-CoA + Glyoxylate + H2O -> CoA + H+ + L-Malate  (cytosol)
   Genes: aceB

3. Malic enzyme (NAD), EC 1.1.1.39
   L-Malate + NAD+ -> CO2 + NADH + Pyruvate  (cytosol)
   Genes: SACE_RS30830

4. Malic enzyme (NADP), EC 1.1.1.40
   L-Malate + NADP+ -> CO2 + NADPH + Pyruvate  (cytosol)
   Genes: SACE_RS02770 or SACE_RS30830

5. Inorganic diphosphatase, EC 3.6.1.1
   H2O + Diphosphate -> H+ + 2 Phosphate  (cytosol)
   Genes: SACE_RS04165 or SACE_RS04115 or SACE_RS01920

6. Inorganic triphosphatase, EC 3.6.1.25
   H2O + Inorganic triphosphate -> H+ + Phosphate + Diphosphate  (cytosol)
   Genes: SACE_RS04165

7. Phosphoenolpyruvate carboxykinase, EC 4.1.1.49
   ATP + Oxaloacetate -> ADP + CO2 + Phosphoenolpyruvate  (cytosol)
   Genes: SACE_RS35115

Subsystem: Anaplerotic Reactions